# Vesicle trafficking > Golgi-ER retrograde trafficking > vesicle tethering > COG tethering complex > component COG4

Organism: Selaginella moellendorffii
Source: MapMan bin assignment (PLAZA 5.0)

Genes assigned to this bin (1):
- SMO364G0412

Identifier: 22.2.3.1.4
Parent bin: Vesicle trafficking > Golgi-ER retrograde trafficking > vesicle tethering > COG tethering complex
